Tetrahydrofolate interconversion in Sphingopyxis flava

Class: One-carbon metabolism. Proteins placed by automatic annotation (unreviewed entries).

Member: glycine hydroxymethyltransferase (EC 2.1.2.1); D-alanine 2-hydroxymethyltransferase (EC 2.1.2.7). Genes: glyA (SAMN06295937_100198, A0A1T4ZSX0)
  (6R)-5,10-methylene-5,6,7,8-tetrahydrofolate + glycine + H2O = (6S)-5,6,7,8-tetrahydrofolate + L-serine [RHEA:15481]
  (6R)-5,10-methylene-5,6,7,8-tetrahydrofolate + D-alanine + H2O = 2-methylserine + (6S)-5,6,7,8-tetrahydrofolate [RHEA:10064]
Member: methylenetetrahydrofolate reductase (NADH) (EC 1.5.1.54); methylenetetrahydrofolate reductase [NAD(P)H] (EC 1.5.1.20). Genes: SAMN06295937_103031 (A0A1T5F8P4)
  (6S)-5-methyl-5,6,7,8-tetrahydrofolate + NAD(+) = (6R)-5,10-methylene-5,6,7,8-tetrahydrofolate + NADH + H(+) [RHEA:19821]
Member: methenyltetrahydrofolate cyclohydrolase (EC 3.5.4.9); methylenetetrahydrofolate dehydrogenase (NADP(+)) (EC 1.5.1.5). Genes: folD (SAMN06295937_100528, A0A1T5B0A9)
  (6R)-5,10-methenyltetrahydrofolate + H2O = (6R)-10-formyltetrahydrofolate + H(+) [RHEA:23700]
  (6R)-5,10-methylene-5,6,7,8-tetrahydrofolate + NADP(+) = (6R)-5,10-methenyltetrahydrofolate + NADPH [RHEA:22812]
